A KEGG organism pathway
Organism: Candidatus Andeanibacterium colombiense (Prokaryotes > Bacteria > Alphaproteobacteria > Andeanibacterium)
Genes are placed on KEGG's reference pathway by orthology. The organism may not use every step.

Reaction sequence 1 (genes listed for only part of it):
(1) GTP => 2,5-Diamino-6-(5-phospho-D-ribosylamino)pyrimidin-4(3H)-one. GTP + 4 H2O <=> Formate + 2,5-Diamino-6-(5-phospho-D-ribosylamino)pyrimidin-4(3H)-one + 2 Orthophosphate (R00425, EC 3.5.4.25). Catalysed by GTP cyclohydrolase II: ribA (P0Y56_09665); 3,4-dihydroxy 2-butanone 4-phosphate synthase / GTP cyclohydrolase II: ribB (P0Y56_02040).
(2) 2,5-Diamino-6-(5-phospho-D-ribosylamino)pyrimidin-4(3H)-one => 5-Amino-6-(5'-phosphoribosylamino)uracil. 2,5-Diamino-6-(5-phospho-D-ribosylamino)pyrimidin-4(3H)-one + H2O <=> 5-Amino-6-(5'-phosphoribosylamino)uracil + Ammonia (R03459, EC 3.5.4.26). Catalysed by diaminohydroxyphosphoribosylaminopyrimidine deaminase / 5-amino-6-(5-phosphoribosylamino)uracil reductase: ribD (P0Y56_13270).
(3) 5-Amino-6-(5'-phosphoribosylamino)uracil => 5-Amino-6-(5'-phospho-D-ribitylamino)uracil. 5-Amino-6-(5'-phospho-D-ribitylamino)uracil + NADP+ <=> 5-Amino-6-(5'-phosphoribosylamino)uracil + NADPH + H+ (R03458, EC 1.1.1.193). Catalysed by diaminohydroxyphosphoribosylaminopyrimidine deaminase / 5-amino-6-(5-phosphoribosylamino)uracil reductase: ribD.
(4) 5-Amino-6-(5'-phospho-D-ribitylamino)uracil => 5-Amino-6-(1-D-ribitylamino)uracil. Reaction R07280. No gene is listed for this step.
(5) New starting compound: D-Ribulose 5-phosphate => L-3,4-Dihydroxybutan-2-one 4-phosphate. D-Ribulose 5-phosphate <=> L-3,4-Dihydroxybutan-2-one 4-phosphate + Formate (R07281, EC 4.1.99.12). Catalysed by 3,4-dihydroxy 2-butanone 4-phosphate synthase / GTP cyclohydrolase II: ribB.
(6) 5-Amino-6-(1-D-ribitylamino)uracil + L-3,4-Dihydroxybutan-2-one 4-phosphate => 6,7-Dimethyl-8-(D-ribityl)lumazine. 5-Amino-6-(1-D-ribitylamino)uracil + L-3,4-Dihydroxybutan-2-one 4-phosphate <=> 6,7-Dimethyl-8-(D-ribityl)lumazine + 2 H2O + Orthophosphate (R04457, EC 2.5.1.78). Catalysed by 6,7-dimethyl-8-ribityllumazine synthase: ribH (P0Y56_02045).
(7) 6,7-Dimethyl-8-(D-ribityl)lumazine => Riboflavin. 2 6,7-Dimethyl-8-(D-ribityl)lumazine <=> Riboflavin + 5-Amino-6-(1-D-ribitylamino)uracil (R00066, EC 2.5.1.9). Catalysed by riboflavin synthase: P0Y56_13265.
(8) Riboflavin => FMN. ATP + Riboflavin <=> ADP + FMN (R00549, EC 2.7.1.26). Catalysed by riboflavin kinase / FMN adenylyltransferase: P0Y56_11045.
(9) FMN => FAD. ATP + FMN <=> Diphosphate + FAD (R00161, EC 2.7.7.2). Catalysed by riboflavin kinase / FMN adenylyltransferase: P0Y56_11045.

Further reactions:
* FMN => Riboflavin. FMN + H2O <=> Riboflavin + Orthophosphate (R00548, EC 3.1.3.2). Catalysed by acid phosphatase (class A): P0Y56_03895.
* Dimethylallyl phosphate + Reduced FMN => Prenylated FMNH2. Dimethylallyl phosphate + Reduced FMN <=> Prenylated FMNH2 + Orthophosphate (R11225, EC 2.5.1.129). Catalysed by flavin prenyltransferase: P0Y56_06190.
* Dimethylallyl diphosphate => Dimethylallyl phosphate. Dimethylallyl diphosphate + H2O <=> Dimethylallyl phosphate + Orthophosphate (R12896, EC 3.6.1.-). Catalysed by ADP-ribose diphosphatase: P0Y56_16605.

The pathway described above: Riboflavin metabolism - Candidatus Andeanibacterium colombiense
KEGG pathway acob00740
Class: Metabolism > Metabolism of cofactors and vitamins
